Pathway: Pentose phosphate pathway - Mycoavidus cysteinexigens
KEGG pathway mcys00030
Organism: Mycoavidus cysteinexigens (Prokaryotes > Bacteria > Betaproteobacteria > Mycoavidus)
Genes are placed on KEGG's reference pathway by orthology. The organism may not use every step.
Class: Metabolism > Carbohydrate metabolism

## Pentose phosphate pathway, non-oxidative phase, fructose-6P => ribose-5P (module M00007, complete in this genome)
1) D-Fructose 6-phosphate + D-Glyceraldehyde 3-phosphate <=> D-Erythrose 4-phosphate + D-Xylulose 5-phosphate (R01067, EC 2.2.1.1). Catalysed by transketolase: MCB1EB_2009.
2) D-Erythrose 4-phosphate + D-Fructose 6-phosphate <=> Sedoheptulose 7-phosphate + D-Glyceraldehyde 3-phosphate. Sedoheptulose 7-phosphate + D-Glyceraldehyde 3-phosphate <=> D-Erythrose 4-phosphate + D-Fructose 6-phosphate (R08575, EC 2.2.1.2). Catalysed by transaldolase: MCB1EB_0504, MCB1EB_0992.
3) Sedoheptulose 7-phosphate + D-Glyceraldehyde 3-phosphate <=> D-Ribose 5-phosphate + D-Xylulose 5-phosphate (R01641, EC 2.2.1.1). Catalysed by transketolase: MCB1EB_2009.
4) D-Xylulose 5-phosphate <=> D-Ribulose 5-phosphate. D-Ribulose 5-phosphate <=> D-Xylulose 5-phosphate (R01529, EC 5.1.3.1). Catalysed by ribulose-phosphate 3-epimerase: MCB1EB_0350.
5) D-Ribulose 5-phosphate <=> D-Ribose 5-phosphate. D-Ribose 5-phosphate <=> D-Ribulose 5-phosphate (R01056, EC 5.3.1.6). Catalysed by ribose 5-phosphate isomerase A: MCB1EB_1405.

## Pentose phosphate pathway (Pentose phosphate cycle) (module M00004, partly present)
1) beta-D-Glucose 6-phosphate => D-Glucono-1,5-lactone 6-phosphate. Reaction R02736 or R10907. No gene is listed for this step.
2) D-Glucono-1,5-lactone 6-phosphate => 6-Phospho-D-gluconate. Reaction R02035. No gene is listed for this step.
3) 6-Phospho-D-gluconate => D-Ribulose 5-phosphate. Reaction R01528 or R10221. No gene is listed for this step.
4) D-Ribulose 5-phosphate <=> D-Xylulose 5-phosphate. Reaction R01529 (MCB1EB_0350), as in step 4 of module M00007.
5) From the product of step 3: D-Ribulose 5-phosphate <=> D-Ribose 5-phosphate. Reaction R01056 (MCB1EB_1405), as in step 5 of module M00007.
6) D-Ribose 5-phosphate + D-Xylulose 5-phosphate <=> Sedoheptulose 7-phosphate + D-Glyceraldehyde 3-phosphate. Reaction R01641 (MCB1EB_2009), as in step 3 of module M00007.
7) Sedoheptulose 7-phosphate + D-Glyceraldehyde 3-phosphate <=> D-Erythrose 4-phosphate + D-Fructose 6-phosphate. Reaction R08575 (MCB1EB_0504, MCB1EB_0992), as in step 2 of module M00007.
8) D-Erythrose 4-phosphate + D-Xylulose 5-phosphate <=> D-Fructose 6-phosphate + D-Glyceraldehyde 3-phosphate. Reaction R01067 (MCB1EB_2009), as in step 1 of module M00007.
9) D-Fructose 6-phosphate <=> alpha-D-Glucose 6-phosphate. alpha-D-Glucose 6-phosphate <=> D-Fructose 6-phosphate (R13199, EC 5.3.1.9). Catalysed by glucose-6-phosphate isomerase: MCB1EB_1257; glucose/mannose-6-phosphate isomerase: MCB1EB_0917.
10) alpha-D-Glucose 6-phosphate <=> beta-D-Glucose 6-phosphate (R02739, EC 5.3.1.9). Catalysed by glucose-6-phosphate isomerase: MCB1EB_1257; glucose/mannose-6-phosphate isomerase: MCB1EB_0917.

## Further reactions
- D-Fructose 1,6-bisphosphate <=> D-Glyceraldehyde 3-phosphate. D-Fructose 1,6-bisphosphate <=> Glycerone phosphate + D-Glyceraldehyde 3-phosphate (R01068, EC 4.1.2.13). Catalysed by fructose-bisphosphate aldolase, class II: MCB1EB_1969.
- D-Ribose 5-phosphate <=> 5-Phospho-alpha-D-ribose 1-diphosphate. ATP + D-Ribose 5-phosphate <=> AMP + 5-Phospho-alpha-D-ribose 1-diphosphate (R01049, EC 2.7.6.1). Catalysed by ribose-phosphate pyrophosphokinase: MCB1EB_0723.
- D-Fructose 1,6-bisphosphate => D-Fructose 6-phosphate. D-Fructose 1,6-bisphosphate + H2O <=> D-Fructose 6-phosphate + Orthophosphate (R00762, EC 3.1.3.11). Catalysed by fructose-1,6-bisphosphatase I: MCB1EB_0695.
- alpha-D-Glucose 6-phosphate <=> beta-D-Fructose 6-phosphate (R02740, EC 5.3.1.9). Catalysed by glucose-6-phosphate isomerase: MCB1EB_1257; glucose/mannose-6-phosphate isomerase: MCB1EB_0917.
- alpha-D-Ribose 1-phosphate <=> D-Ribose 5-phosphate (R01057, EC 5.4.2.2). Catalysed by phosphomannomutase / phosphoglucomutase: MCB1EB_1779.

## Modules complete in this genome
- PRPP biosynthesis, ribose-5P => PRPP (M00005)
- Pentose phosphate pathway, non-oxidative phase, fructose-6P => ribose-5P (M00007)
